Organism: Martelella mediterranea. Proteins placed by automatic annotation (unreviewed entries).

Member: 3-deoxy-8-phosphooctulonate synthase (EC 2.5.1.55). Genes: kdsA (EDC90_101319, A0A4R3P0H8)
  D-arabinose 5-phosphate + phosphoenolpyruvate + H2O = 3-deoxy-alpha-D-manno-2-octulosonate-8-phosphate + phosphate [RHEA:14053]

Pathway: lipopolysaccharide biosynthesis (bacterial outer membrane biogenesis) in Martelella mediterranea.
